EMBL GEMs Burkholderia gladioli ATCC 10248: Energy Metabolism
Organism: Burkholderia gladioli ATCC 10248
3 reactions and 2 genes.
The model file names no subsystems; reactions are grouped by the subsystem or pathway that their identifiers have in BiGG, VMH, KEGG or MetaCyc, so a group may be only a fragment of its pathway.

reaction | equation | compartment | EC | gene rule | PMID
FERIRDe: Quinon:iron(III) oxidoreductase | 2 Fe3+ [extracellular space] + Ubiquinol [cytosol] → 2 Fe2+ [extracellular space] + 2 H+ [extracellular space] + Ubiquinone [cytosol] | several | - | - | -
NADHDH: NADH dehydrogenase | 3 H+ [cytosol] + NADH [cytosol] + Ubiquinone [cytosol] → NAD+ [cytosol] + 2 H+ [extracellular space] + Ubiquinol [cytosol] | several | - | nuoF [WP_013698861_1] | -
SUCD3: Succinate dehydrogenase cytochrome b | FADH2 + Ubiquinone → FAD + Ubiquinol | cytosol | - | WP_036054996.1 | -